Organism: Vibrio thalassae. Proteins placed by automatic annotation (unreviewed entries).

Sub-pathway: dimethylallyl diphosphate from (2E)-4-hydroxy-3-methylbutenyl diphosphate
Step 1 of 1: 4-hydroxy-3-methylbut-2-enyl diphosphate reductase (EC 1.17.7.4). Genes: ispH (VTH8203_00170, A0A240EB63)
  dimethylallyl diphosphate + 2 oxidized [2Fe-2S]-[ferredoxin] + H2O = (2E)-4-hydroxy-3-methylbut-2-enyl diphosphate + 2 reduced [2Fe-2S]-[ferredoxin] + 2 H(+) [RHEA:24825]
  isopentenyl diphosphate + 2 oxidized [2Fe-2S]-[ferredoxin] + H2O = (2E)-4-hydroxy-3-methylbut-2-enyl diphosphate + 2 reduced [2Fe-2S]-[ferredoxin] + 2 H(+) [RHEA:24488]

Sub-pathway: dimethylallyl diphosphate from isopentenyl diphosphate
Step 1 of 1: isopentenyl-diphosphate Delta-isomerase (EC 5.3.3.2). Genes: idi (VTH8203_04581, A0A240EQM4)
  isopentenyl diphosphate = dimethylallyl diphosphate [RHEA:23284]

Pathway: dimethylallyl diphosphate biosynthesis (isoprenoid biosynthesis) in Vibrio thalassae.
